# Cell wall organisation > cell wall proteins > hydroxyproline-rich glycoprotein activities > arabinogalactan-protein activities > Fasciclin-type arabinogalactan protein (FLA)

Organism: Eucalyptus grandis
Source: MapMan bin assignment (PLAZA 5.0)

Genes assigned to this bin (16):
LOC104456598 LOC104450418 LOC104437243 LOC104435678 LOC104446682 LOC104434897 Eucgr.G02210 LOC104424682 LOC104455658 LOC104433939 LOC104449125 LOC104432738 LOC104432862 LOC104424201 LOC104441055 LOC104440034

Identifier: 21.4.1.1.3
Parent bin: Cell wall organisation > cell wall proteins > hydroxyproline-rich glycoprotein activities > arabinogalactan-protein activities
